A KEGG organism pathway
Organism: Acinonyx jubatus (cheetah) (Eukaryotes > Animals > Mammals > Carnivora)
The steps and any description are KEGG's general ones. This genome's genes are matched to them by orthology.

Interactions and regulation (reference wiring, genes placed by orthology):
Key: -> activation, -| inhibition, => induced expression, =| repressed expression, --- binding, -+- dissociation, ..> indirect effect, -/- lost interaction, ... state change.
HRAS -> BRAF/RAF1/ARAF
BRAF/RAF1/ARAF -> MAP2K1/MAP2K2 (phosphorylation)
MAP2K1/MAP2K2 -> MAPK3/MAPK1 (phosphorylation)
MAPK3/MAPK1 -> RPS6KA5 (phosphorylation)
FGFR3 ..> HRAS/KRAS/NRAS
HRAS/KRAS/NRAS -> BRAF/RAF1/ARAF
RASSF1 -/- HRAS/KRAS/NRAS
DAPK1/DAPK2/DAPK3 -/- MAPK3/MAPK1
106986386 [CDKN2A] -/- MDM2
MDM2 -| TP53
CDKN1A -/- the complex of CDK4 + CCND1
the complex of CDK4 + CCND1 phosphorylates RB1
106986386 [CDKN2A] -/- the complex of CDK4 + CCND1
E2F1/E2F2/E2F3 -+- RB1
EGF -> ERBB2; EGFR

Genes:
MMP1 (106976487): interstitial collagenase [K01388; EC 3.4.24.7]
MMP2 (106973291): 72 kDa type IV collagenase [K01398; EC 3.4.24.24]
MMP9 (106969010): matrix metalloproteinase-9 isoform X1 [K01403; EC 3.4.24.35]
CDK4 (106975871): cyclin-dependent kinase 4 isoform X1 [K02089; EC 2.7.11.22]
HRAS (106987957): GTPase HRas isoform X1 [K02833]
EGF (106983657): epidermal growth factor [K04357]
EGFR (106976977): epidermal growth factor receptor isoform X1 [K04361; EC 2.7.10.1]
BRAF (106970441): serine/threonine-protein kinase B-raf isoform X1 [K04365; EC 2.7.11.1]
RAF1 (106977129): RAF proto-oncogene serine/threonine-protein kinase isoform X1 [K04366; EC 2.7.11.1]
MAP2K1 (106980282): dual specificity mitogen-activated protein kinase kinase 1 isoform X2 [K04368; EC 2.7.12.2]
MAP2K2 (106975474): dual specificity mitogen-activated protein kinase kinase 2 [K04369; EC 2.7.12.2]
MAPK3 (106969232): mitogen-activated protein kinase 3 isoform X2 [K04371; EC 2.7.11.24]
MAPK1 (106990008): mitogen-activated protein kinase 1 [K04371; EC 2.7.11.24]
MYC (106976895): Myc proto-oncogene protein [K04377]
RPS6KA5 (106987903): ribosomal protein S6 kinase alpha-5 isoform X1 [K04445; EC 2.7.11.1]
TP53 (106972437): tumor protein p53 [K04451]
CCND1 (106971167): G1/S-specific cyclin-D1 [K04503]
ERBB2 (106980462): receptor tyrosine-protein kinase erbB-2 isoform X1 [K05083; EC 2.7.10.1]
FGFR3 (106978850): fibroblast growth factor receptor 3 isoform X1 [K05094; EC 2.7.10.1]
VEGFA (106974016): vascular endothelial growth factor A [K05448]
CDH1 (106972406): cadherin-1 [K05689]
SRC (106974507): proto-oncogene tyrosine-protein kinase Src isoform X1 [K05704; EC 2.7.10.2]
RB1 (106971960): retinoblastoma-associated protein isoform X1 [K06618]
E2F3 (106987605): transcription factor E2F3 isoform X3 [K06620]
106986386: cyclin-dependent kinase inhibitor 2A-like [K06621]
CDKN1A (106972797): cyclin-dependent kinase inhibitor 1 [K06625]
MDM2 (106966348): E3 ubiquitin-protein ligase Mdm2 isoform X3 [K06643; EC 2.3.2.27]
KRAS (106968778): GTPase KRas isoform X1 [K07827]
NRAS (106969596): GTPase NRas [K07828]
HBEGF (106968439): proheparin-binding EGF-like growth factor [K08523]
DAPK1 (106971447): death-associated protein kinase 1 isoform X1 [K08803; EC 2.7.11.1]
DAPK2 (106987289): death-associated protein kinase 2 isoform X1 [K08803; EC 2.7.11.1]
DAPK3 (113596415): death-associated protein kinase 3 [K08803; EC 2.7.11.1]
ARAF (106972677): serine/threonine-protein kinase A-Raf isoform X1 [K08845; EC 2.7.11.1]
E2F2 (106977597): transcription factor E2F2 [K09389]
RASSF1 (106979265): Ras association domain-containing protein 1 [K09850]
CXCL8 (106982166): interleukin 8 [K10030]
THBS1 (106979757): thrombospondin-1 [K16857]
E2F1 (106974609): transcription factor E2F1 isoform X2 [K17454]
UPK3A (106967312): uroplakin-3a isoform X2 [K19520]

The pathway described above: Bladder cancer - Acinonyx jubatus (cheetah)
KEGG pathway aju05219
Class: Human Diseases > Cancer: specific types
